EMBL GEMs Proteiniphilum saccharofermentans, a genome-scale metabolic model of Proteiniphilum saccharofermentans: subsystems with one or two reactions
The model file names no subsystems; reactions are grouped by the subsystem or pathway that their identifiers have in BiGG, VMH, KEGG or MetaCyc, so a group may be only a fragment of its pathway.

Ubiquinone and other terpenoid-quinone biosynthesis
- 2-Oxoglutarate + H+ + Isochorismate => 2-Succinyl-6-hydroxy-2,4-cyclohexadiene-1-carboxylate + CO2 + Pyruvate in the cytosol. 2 succinyl 6 hydroxy 2 4 cyclohexadiene 1 carboxylate synthase (EC 2.2.1.9, 2.5.1.64, 4.1.1.71), encoded by WP_076931174.1.

Tyrosine metabolism
- H2O + NAD+ + 2-Hydroxy-5-carboxymethylmuconate-Semialdehyde => 2 H+ + NADH + 5-Carboxymethyl-2-hydroxymuconate in the cytosol. 4 carboxy 2 hydroxymuconate 6 semialdehyde dehydrogenase (EC 1.2.1.60), no gene assigned.
- 2-Hydroxyhepta-2-4-dienedioate <=> 2-Oxohept-3-ene-1,7-dioate in the cytosol. 2-hydroxyhepta-2,4-diene-1,7-dioate isomerase, encoded by WP_076931850.1.

Aminosugars metabolism
- N-Acetyl-D-glucosamine 6-phosphate <=> N-Acetyl-D-glucosamine 1-phosphate in the cytosol. Phosphoacetylglucosamine mutase (EC 5.4.2.3), no gene assigned.

Propanoate metabolism
- ATP + CoA + Propionate (n-C3:0) => AMP + Propanoyl-CoA + Diphosphate in the cytosol. Acetyl-CoA synthase (propionate) (EC 6.2.1.17), encoded by WP_076929950.1.
- ATP + Bicarbonate + Propanoyl-CoA => ADP + H+ + (S)-Methylmalonyl-CoA + Phosphate in the cytosol. Propionyl-CoA carboxylase (EC 6.4.1.3), encoded by WP_076930613.1 or (WP_019540608.1 and WP_076932192.1).

Alternate Carbon, Butanediol Metabolism
- CoA + NAD+ + R Acetoin => Acetaldehyde + Acetyl-CoA + H+ + NADH in the cytosol. Acetoin dehydrogenase, encoded by WP_076930889.1 and WP_076930891.1 and WP_076931098.1 and WP_076931100.1.

Nucleotides
- DAMP + DATP <=> 2 DADP in the cytosol. Adenylate kinase (d form), encoded by WP_019541207.1.

IMP Biosynthesis
- 5-amino-1-(5-phospho-D-ribosyl)imidazole + CO2 <=> 5-amino-1-(5-phospho-D-ribosyl)imidazole-4-carboxylate + H+ in the cytosol. Phosphoribosylaminoimidazole carboxylase (EC 4.1.1.21), encoded by WP_076930751.1.

Glycerolipid metabolism
- D-Glyceraldehyde + H+ + NADPH => Glycerol + NADP+ in the cytosol. Alcohol dehydrogenase  glycerol  NADP (EC 1.1.1.72), encoded by WP_076928492.1 or WP_076930356.1.

Redox Metabolism
- Formaldehyde + H2O + NAD+ => Formate + 2 H+ + NADH in the cytosol. Aldehyde dehydrogenase  formaldehyde  NAD (EC 1.2.1.46), encoded by WP_076928462.1.

Tryptophan metabolism
- H2O + NAD+ + Indole 3 acetaldehyde => 2 H+ + NADH + Indole 3 acetate in the cytosol. Aldehyde dehydrogenase (indole-3-acetaldehyde, NAD) (EC 1.2.1.3), no gene assigned.
- 2-Oxoglutarate + L-Tryptophan <=> L-Glutamate + Indolepyruvate in the cytosol. Tryptophan transaminase (EC 2.6.1.27), encoded by WP_076929319.1.

Purine metabolism
- Allantoin [extracellular space] + H+ [extracellular space] <=> Allantoin [cytosol] + H+ [cytosol]. Allantoin transport in via proton symport, no gene assigned.
- ATP + IDP => ADP + ITP in the cytosol. Nucleoside diphosphate kinase  ATPIDP (EC 2.7.4.6), encoded by WP_076931068.1.

Starch metabolism
- 199 H2O + Amylose (n=300 repeat units, alpha-1,4-glc) => 100 D-Glucose + 100 Maltose in the extracellular space. Amylose hydrolysis by alpha-1,4-amylase, encoded by WP_083710897.1.

Phenylalanine, tyrosine and tryptophan biosynthesis
- Chorismate + Ammonium => Anthranilate + H+ + H2O + Pyruvate in the cytosol. Anthranilate synthase 2 (EC 4.1.3.27), encoded by WP_076928412.1 and WP_076928413.1.

Starch and sucrose metabolism
- H2O + Cellobiose => 2 D-Glucose in the cytosol. Beta-glucosidase (EC 3.2.1.74), encoded by WP_076931840.1.
- H2O + Maltose => 2 D-Glucose in the cytosol. Alpha glucosidase (EC 3.2.1.20), encoded by WP_076930674.1.

Coenzymes and prosthetic groups
- Dethiobiotin + 2 Sulfur => Biotin + H+ + Hydrogen sulfide in the cytosol. Biotin synthase (EC 2.8.1.6), no gene assigned.

Alternate Carbon and Nitrogen source, Amines and Polyamines Metabolism
- H2O + Choline sulfate => Choline + H+ + Sulfate in the cytosol. CHOLINE-SULFATASE-RXN (EC 3.1.6.6), encoded by WP_076931608.1.

Membrane bioenergetics
- 2 H+ [cytosol] + 0.5 O2 [cytosol] + Menaquinol 7 [cytosol] => H2O [cytosol] + 2 H+ [extracellular space] + Menaquinone 7 [cytosol]. Menaquinol oxidase  71 protons, no gene assigned.
- H+ + NADH + Menaquinone 7 => NAD+ + Menaquinol 7 in the cytosol. NADH dehydrogenase  Menaquinone 7  no proton, encoded by WP_076929118.1.

Pyrimidine metabolism
- DCMP + H+ + H2O <=> DUMP + Ammonium in the cytosol. DCMP deaminase (EC 3.5.4.12), encoded by WP_076931286.1.
- ITP + Uridine => H+ + IDP + UMP in the cytosol. Uridine kinase (ITP:Uridine) (EC 2.7.1.48), encoded by WP_076932209.1.

Folate biosynthesis
- Dihydroneopterin => Glycolaldehyde + 2 Amino 4 hydroxy 6 hydroxymethyl 7 8 dihydropteridine in the cytosol. Dihydroneopterin aldolase, encoded by WP_076931384.1.
- Chorismate + Ammonium => 4-amino-4-deoxychorismate + H2O in the cytosol. PABB (EC 2.6.1.85), encoded by WP_076929141.1.

Pyrimidine catabolism
- 5,6-dihydrouracil + NADP+ <=> H+ + NADPH + Uracil in the cytosol. Dihydrouracil dehydrogenase (NADP) (EC 1.3.1.2), encoded by WP_076928597.1 or WP_076931649.1.

Respiratory chain
- NADP+ + Reduced ferredoxin <=> H+ + NADPH + Oxidized ferredoxin in the cytosol. FRDO (EC 1.18.1.2), encoded by WP_076930998.1 and WP_076930999.1.

Galactose metabolism
- Alpha-D-Galactose 1-phosphate + H+ + UTP <=> Diphosphate + UDPgalactose in the cytosol. Galactose 1 phosphate uridylyltransferase (EC 2.7.7.64), no gene assigned.

Glycine, serine and threonine metabolism
- Glycine + H+ + Lipoylprotein => CO2 + S Aminomethyldihydrolipoylprotein in the cytosol. Glycine-cleavage complex (EC 1.4.4.2), encoded by WP_076930666.1.

One carbon pool by folate
- 5,6,7,8-Tetrahydrofolate + S Aminomethyldihydrolipoylprotein => 5,10-Methylenetetrahydrofolate + Ammonium + Dihydrolipolprotein in the cytosol. Glycine cleavage complex (EC 2.1.2.10), encoded by WP_076929380.1 or (WP_076929380.1 and WP_076930750.1).

Glucan Metabolism
- 3 H2O + Beta-1,3/1,4-glucan (Barley, n=4, Glc beta1->3,4 Glc) => 4 D-Glucose in the cytosol. Glucan hydrolysis by beta-1,4- and beta-1,3 glucosidase, encoded by WP_076928405.1 or WP_076931840.1.
- 5 H2O + Beta-1,3/1,4-glucan (Barley, n=6, Glc beta1->3,4 Glc) => 6 D-Glucose in the cytosol. Glucan hydrolysis by beta-1,4- and beta-1,3 glucosidase, encoded by WP_076928405.1 or WP_076931840.1.

Glycogen Metabolism
- 1124 H2O + Glycogen (n=1500 repeat units) (glc alpha 1,4/6 glc) => 750 D-Glucose + 375 Maltose in the extracellular space. Glycogen hydrolysis by samylases, encoded by WP_083710897.1.

Calvin cycle/Pentose phosphate pathway
- (R)-S-Lactoylglutathione <=> Reduced glutathione + Methylglyoxal in the cytosol. Glyoxalase I; Ni-dependent (EC 4.4.1.5), encoded by WP_076931898.1.

Glutathione metabolism
- 2 Reduced glutathione + Hydrogen peroxide => Oxidized glutathione + 2 H2O in the cytosol. Glutathione peridoxase (EC 1.11.1.9), encoded by WP_076932156.1.

Nitrite metabolism
- 2 H+ + NADH + Hydroxylamine => H2O + NAD+ + Ammonium in the cytosol. Hydroxylamine reductase (EC 1.7.99.1), encoded by WP_076932234.1.
- Nitrate + Reduced thioredoxin => H2O + Nitrite + Oxidized thioredoxin in the cytosol. NTRARz, encoded by WP_026327521.1.

Fatty acid elongation
- Acetyl-CoA + 20 H+ + 7 Malonyl-CoA + 14 NADPH => 7 CO2 + 8 CoA + 6 H2O + Hexadecanoate (n-C16:0) + 14 NADP+ in the cytosol. B-ketoacyl synthetase (palmitate, n-C16:0) (EC 2.3.1.85), encoded by WP_076928449.1 and WP_076930776.1.

Carbohydrates and related molecules
- 3 H2O + Alpha L Arabinan => 3 L-Arabinose in the extracellular space. Alpha N arabinofuranosidase, encoded by WP_076931471.1 or WP_076932041.1.
- 2-Methylcitrate <=> Methylisocitrate in the cytosol. Methyl cis aconitase, no gene assigned.

Laminarine Metabolism
- H2O + Laminaribiose => 2 D-Glucose in the cytosol. Laminaribiase, encoded by WP_076931840.1.
- 14 H2O + Laminarin (n=30 repeat units, beta -1,3 glc) => 15 Laminaribiose in the extracellular space. Laminarinase (extracellular), encoded by WP_076928405.1.

Terpenoid backbone biosynthesis
- 2-C-methyl-D-erythritol 2,4-cyclodiphosphate + NADPH => 1-hydroxy-2-methyl-2-(E)-butenyl 4-diphosphate + H2O + NADP+ in the cytosol. 2C-methyl-D-erythritol 2,4 cyclodiphosphate dehydratase, encoded by WP_076931897.1.

Inositol phosphate metabolism
- D-Glucose 6-phosphate => 1D-myo-Inositol 1-phosphate in the cytosol. Myo Inositol 1 phosphate synthase (EC 5.5.1.4), no gene assigned.

Wood Ljungadhl Pathway
- H+ + 5,10-Methylenetetrahydrofolate + 2 NADH + Ferredoxin (oxidized form 4:2) <=> 5-Methyltetrahydrofolate + 2 NAD+ + Ferredoxin (reduced form 4:2) in the cytosol. 5,10-methylenetetrahydrofolate reductase (Ferredoxin) Electron bifurcating, no gene assigned.

Nicotinate and nicotinamide metabolism
- H+ + Nicotinate + 5-Phospho-alpha-D-ribose 1-diphosphate => Nicotinate D-ribonucleotide + Diphosphate in the cytosol. NAPRTase (EC 2.4.2.11), encoded by WP_076930850.1.

Other
- H+ + Ammonia <=> Ammonium in the cytosol. Ammomnium proton dissociation, spontaneous (no gene).

Biomass and maintenance functions
- ATP + H2O => ADP + H+ + Phosphate in the cytosol. Nucleoside-triphosphatase (ATP) (EC 3.6.4.9), encoded by WP_076928555.1 or WP_076931499.1 or WP_076932015.1.
- ATP + H2O => ADP + H+ + Phosphate in the cytosol. ATP maintenance requirement (EC 3.6.1.15, 3.6.1.3, 3.6.1.5), spontaneous (no gene).

Nitrate Reduction Pathway
- 5 H+ + Nitrite + 2 Ferredoxin (reduced form 4:2) => H2O + 2 Ferredoxin (oxidized form 4:2) + Hydroxylamine in the cytosol. Nitrite Reductase (hydroxylamine forming), no gene assigned.

Respiration
- ATP + Diphosphate => ADP + Inorganic triphosphate in the cytosol. Polyphosphate kinase, encoded by WP_076928371.1 or WP_076931519.1.
- ATP + Phosphate => ADP + Diphosphate in the cytosol. Polyphosphate kinase, encoded by WP_076928371.1 or WP_076931519.1.

Vitamin B6 metabolism
- O2 + Pyridoxine => Hydrogen peroxide + Pyridoxal in the cytosol. Pyridoxine oxidase (EC 1.4.3.5), encoded by WP_076928979.1.

Pyridoxine Metabolism
- 2 Hydrogen peroxide + Pyridoxamine => 2 H2O + Ammonium + 0.5 O2 + Pyridoxal in the cytosol. Pyridoxal oxidase (EC 1.4.3.5), encoded by WP_076928979.1.

Raffinose Metabolism
- H2O + Raffinose => D-Fructose + Melibiose in the cytosol. Raffinose hydrolyzing enzyme (EC 3.2.1.26), encoded by WP_083710878.1 or WP_083710943.1.

Alternate Carbon source
- H2O + Raffinose => D-Fructose + Melibiose in the periplasm. Raffinose hydrolase (EC 3.2.1.26), encoded by WP_083710878.1.

PEP-dependent transporter
- Phosphoenolpyruvate [cytosol] + D-Sorbitol [extracellular space] => Pyruvate [cytosol] + D-Sorbitol 6-phosphate [cytosol]. D-sorbitol transport via PEP:Pyr PTS, no gene assigned.

Secondary transporters
- H+ [extracellular space] + D-Sorbitol [extracellular space] => H+ [cytosol] + D-Sorbitol [cytosol]. D sorbitol transport in via proton symport, encoded by WP_045090506.1.

Glyoxylate and dicarboxylate metabolism
- Glyoxylate + L-Serine <=> Glycine + Hydroxypyruvate in the cytosol. Serine-glyoxilate aminotransferase (EC 2.6.1.45), no gene assigned.

SUC transport
- ATP [cytosol] + H2O [cytosol] + Sucrose [extracellular space] => ADP [cytosol] + H+ [cytosol] + Phosphate [cytosol] + Sucrose [cytosol]. Sucrose transport in via ABC transport, no gene assigned.

Lipopolysaccharide biosynthesis
- DTDP-L-rhamnose + NADP+ <=> DTDP-4-dehydro-6-deoxy-L-mannose + H+ + NADPH in the cytosol. DTDP-4-dehydrorhamnose reductase (EC 1.1.1.133), encoded by WP_076930261.1.

Cofactor and Prosthetic Group Metabolism
- Hydrogen peroxide + Reduced thioredoxin => 2 H2O + Oxidized thioredoxin in the cytosol. Hydrogen peroxide reductase (thioredoxin) (EC 1.11.1.16), encoded by (WP_019538335.1 and WP_076931524.1) or (WP_026327521.1 and WP_076930618.1) or (WP_076931410.1 and WP_076931524.1).

Thiamine metabolism
- H2O + Thiamin => 4-Amino-5-hydroxymethyl-2-methylpyrimidine + 4-Methyl-5-(2-hydroxyethyl)-thiazole + H+ in the cytosol. Thiaminase (EC 3.5.99.2), encoded by WP_076930586.1.